Glycine cleavage in Aggregatibacter actinomycetemcomitans 4S

Genome GCF_023518055.1 (Gammaproteobacteria); 1 of 5 orthologous groups present.

- Lpd, Dihydrolipoyl dehydrogenase (COG1249; EC 1.8.1.4): LIN98_RS02950 (WP_148326223.1, 456 aa), LIN98_RS06885 (WP_033000536.1, 474 aa)
  N(6)-[(R)-dihydrolipoyl]-L-lysyl-[protein] + NAD(+) = N(6)-[(R)-lipoyl]-L-lysyl-[protein] + NADH + H(+)
Not found in this genome: GcvP1 (COG0403), GcvP2 (COG1003), GcvT (COG0404), GcvH (COG0509)
